Pathway: Nicotinate and nicotinamide metabolism - Escherichia marmotae
KEGG pathway ema00760
Organism: Escherichia marmotae (Prokaryotes > Bacteria > Enterobacteria > Escherichia)
Projected from a reference pathway through KEGG orthologs, so not all of it need apply to this organism.
Class: Metabolism > Metabolism of cofactors and vitamins

NAD biosynthesis, aspartate => quinolinate => NAD (module M00115, complete in this genome)
1) L-Aspartate => Iminoaspartate. L-Aspartate + Oxygen <=> Iminoaspartate + Hydrogen peroxide (R00481, EC 1.4.3.16). Catalysed by L-aspartate oxidase: C1192_22640.
2) Iminoaspartate => Quinolinate. Quinolinate + 2 H2O + Orthophosphate <=> Iminoaspartate + Glycerone phosphate (R04292, EC 2.5.1.72). Catalysed by quinolinate synthase: C1192_08590.
3) Quinolinate => Nicotinate D-ribonucleotide. Nicotinate D-ribonucleotide + Diphosphate + CO2 <=> Quinolinate + 5-Phospho-alpha-D-ribose 1-diphosphate (R03348, EC 2.4.2.19). Catalysed by nicotinate-nucleotide pyrophosphorylase (carboxylating): C1192_12435.
4) Nicotinate D-ribonucleotide <=> Deamino-NAD+. ATP + Nicotinate D-ribonucleotide <=> Diphosphate + Deamino-NAD+ (R03005, EC 2.7.7.1, 2.7.7.18). Catalysed by nicotinate-nucleotide adenylyltransferase: C1192_09510; HTH-type transcriptional regulator, transcriptional repressor of NAD biosynthesis genes: C1192_13025.
5) Deamino-NAD+ => NAD+. ATP + Deamino-NAD+ + Ammonia <=> AMP + Diphosphate + NAD+ (R00189, EC 6.3.1.5). Catalysed by NAD+ synthase: nadE (C1192_03595).

Further reactions
  Succinate semialdehyde => Succinate. Succinate semialdehyde + NAD+ + H2O <=> Succinate + NADH + H+ (R00713, EC 1.2.1.16, 1.2.1.24). Catalysed by succinate-semialdehyde dehydrogenase / glutarate-semialdehyde dehydrogenase: C1192_22385; succinate-semialdehyde dehydrogenase: C1192_04915.
  Succinate semialdehyde => Succinate. Succinate semialdehyde + NADP+ + H2O <=> Succinate + NADPH + H+ (R00714, EC 1.2.1.16, 1.2.1.79). Catalysed by succinate-semialdehyde dehydrogenase / glutarate-semialdehyde dehydrogenase: C1192_22385; succinate-semialdehyde dehydrogenase: C1192_04915.
  Nicotinate D-ribonucleotide <=> Nicotinate. Nicotinate D-ribonucleotide + Diphosphate + ADP + Orthophosphate <=> Nicotinate + 5-Phospho-alpha-D-ribose 1-diphosphate + ATP + H2O + H+ (R01724, EC 6.3.4.21). Catalysed by nicotinate phosphoribosyltransferase: pncB (C1192_07545).
  Nicotinate D-ribonucleotide => Nicotinate D-ribonucleoside. Nicotinate D-ribonucleotide + H2O <=> Nicotinate D-ribonucleoside + Orthophosphate (R03346, EC 3.1.3.5). Catalysed by 5'-nucleotidase: C1192_09340; 5'/3'-nucleotidase: C1192_21915.
  Nicotinate D-ribonucleoside <=> Nicotinate. Nicotinate D-ribonucleoside + Orthophosphate <=> Nicotinate + alpha-D-Ribose 1-phosphate + H+ (R02295, EC 2.4.2.1). Catalysed by purine-nucleoside phosphorylase: C1192_23425; purine-nucleoside phosphorylase: deoD (C1192_13055).
  Deamino-NAD+ => Nicotinate D-ribonucleotide. Deamino-NAD+ + H2O <=> AMP + Nicotinate D-ribonucleotide (R03004, EC 3.6.1.22, 3.6.1.9). Catalysed by NAD+ diphosphatase: C1192_18260; nucleoside triphosphate diphosphatase: C1192_21740.
  Nicotinamide => Nicotinate. Nicotinamide + H2O <=> Nicotinate + Ammonia (R01268, EC 3.5.1.19). Catalysed by nicotinamidase/pyrazinamidase: C1192_03435.
  NAD+ => Nicotinamide D-ribonucleotide. NAD+ + H2O <=> AMP + Nicotinamide D-ribonucleotide (R00103, EC 3.6.1.22, 3.6.1.9). Catalysed by NAD+ diphosphatase: C1192_18260; nucleoside triphosphate diphosphatase: C1192_21740.
  Nicotinamide D-ribonucleotide <=> NAD+. ATP + Nicotinamide D-ribonucleotide <=> Diphosphate + NAD+ (R00137, EC 2.7.7.1, 2.7.7.18). Catalysed by nicotinate-nucleotide adenylyltransferase: C1192_09510; HTH-type transcriptional regulator, transcriptional repressor of NAD biosynthesis genes: C1192_13025.
  NAD+ => NADP+. ATP + NAD+ <=> ADP + NADP+ (R00104, EC 2.7.1.23). Catalysed by NAD+ kinase: C1192_22435.
  NAD+ <=> NADP+. NADPH + NAD+ <=> NADP+ + NADH (R00112, EC 1.6.1.1). Catalysed by NAD(P) transhydrogenase: C1192_18060.
  NAD+ => Nicotinamide. NAD+ + Histone N6-acetyl-L-lysine + H2O <=> Nicotinamide + Histone-L-lysine + O-Acetyl-ADP-ribose + H+ (R10633, EC 2.3.1.286). Catalysed by NAD-dependent protein deacetylase/lipoamidase: C1192_06635.
  NAD+ => Nicotinamide. NAD+ + Protein N6-acetyl-L-lysine + H2O <=> Nicotinamide + Protein lysine + O-Acetyl-ADP-ribose + H+ (R10634, EC 2.3.1.286). Catalysed by NAD-dependent protein deacetylase/lipoamidase: C1192_06635.
  NAD+ <=> NADP+. NADPH + NAD+ + H+ <=> NADP+ + NADH + H+ (R13176, EC 7.1.1.1). Catalysed by proton-translocating NAD(P)+ transhydrogenase subunit alpha: pntA (C1192_04245); proton-translocating NAD(P)+ transhydrogenase subunit beta: C1192_04250.
  Nicotinamide D-ribonucleotide => Nicotinate D-ribonucleotide. Nicotinamide D-ribonucleotide + H2O <=> Nicotinate D-ribonucleotide + Ammonia (R02322, EC 3.5.1.42). Catalysed by nicotinamide-nucleotide amidase: C1192_22155.
  Nicotinamide D-ribonucleotide => Nicotinamide-beta-riboside. Nicotinamide D-ribonucleotide + H2O <=> Nicotinamide-beta-riboside + Orthophosphate (R02323, EC 3.1.3.5). Catalysed by 5'-nucleotidase: C1192_09340; 5'/3'-nucleotidase: C1192_21915.
  Nicotinamide-beta-riboside <=> Nicotinamide. Nicotinamide-beta-riboside + Orthophosphate <=> Nicotinamide + alpha-D-Ribose 1-phosphate (R02294, EC 2.4.2.1). Catalysed by purine-nucleoside phosphorylase: C1192_23425; purine-nucleoside phosphorylase: deoD.
  Nicotinamide-beta-riboside => Nicotinamide D-ribonucleotide. ATP + Nicotinamide-beta-riboside <=> ADP + Nicotinamide D-ribonucleotide (R02324, EC 2.7.1.22). Catalysed by HTH-type transcriptional regulator, transcriptional repressor of NAD biosynthesis genes: C1192_13025.

Modules complete in this genome
  NAD biosynthesis, aspartate => quinolinate => NAD (M00115)
